LPS core biosynthesis in Neoroseomonas marina

Class: Bacterial outer membrane biogenesis. Proteins placed by automatic annotation (unreviewed entries).

Member: lipid IVA 3-deoxy-D-manno-octulosonic acid transferase (EC 2.4.99.12). Genes: GWK16_04580 (A0A848E8K8)
  lipid IVA (E. coli) + CMP-3-deoxy-beta-D-manno-octulosonate = alpha-Kdo-(2->6)-lipid IVA (E. coli) + CMP + H(+) [RHEA:28066]
